A KEGG organism pathway
Organism: Halopiger xanaduensis (Prokaryotes > Archaea > Methanobacteriota > Halopiger)
The steps and any description are KEGG's general ones. This genome's genes are matched to them by orthology.

Reactions:
- 7-Methyl-3-oxo-6-octenoyl-CoA => 5-Methylhex-4-enoyl-CoA. 7-Methyl-3-oxo-6-octenoyl-CoA + CoA <=> 5-Methylhex-4-enoyl-CoA + Acetyl-CoA (R08091, EC 2.3.1.16). Catalysed by acetyl-CoA acyltransferase: Halxa_1757.
- 5-Methyl-3-oxo-4-hexenoyl-CoA => 3-Methylcrotonyl-CoA. 5-Methyl-3-oxo-4-hexenoyl-CoA + CoA <=> 3-Methylcrotonyl-CoA + Acetyl-CoA (R08095, EC 2.3.1.16). Catalysed by acetyl-CoA acyltransferase: Halxa_1757.

This pathway is Pinene, camphor and geraniol degradation - Halopiger xanaduensis.
KEGG pathway hxa00907
Class: Metabolism > Metabolism of terpenoids and polyketides
